# Protein translocation > mitochondrion > inner mitochondrion membrane TIM22 insertion system > component Tim9

Organism: Anthoceros agrestis
Source: MapMan bin assignment (PLAZA 5.0)

Genes assigned to this bin (1):
- AagrBONN_evm.TU.Sc2ySwM_368.1516

Identifier: 23.2.4.3
Parent bin: Protein translocation > mitochondrion > inner mitochondrion membrane TIM22 insertion system
